L-alanine degradation II (to D-lactate)

Organism: Brassica oleracea var. oleracea
Source: Boleracea_oleraceaCyc enzyme list, placed on PMN pathways by enzyme name (computationally predicted pathway/genome database)

Reactions in order:
1. L-alanine + 2-oxoglutarate <=> pyruvate + L-glutamate (EC 2.6.1.2; ALANINE-AMINOTRANSFERASE-RXN)
   no enzyme is linked to this step in the database
2. L-glutamate + H2O + NAD+ => 2-oxoglutarate + ammonium + NADH + H+ (EC 1.4.1.2; GLUTAMATE-DEHYDROGENASE-RXN)
   enzyme: NAD-dependent glutamate dehydrogenase, encoded by Bo5g148590, Bo9g175480, Bo3g004350, Bo9g157440, Bo1g153450, Bo5g108630, Bo5g148550, Bo5g109890, Bo7g093080, Bo2g008640
3. pyruvate + NADH + H+ <=> (R)-lactate + NAD+ (EC 1.1.1.28; DLACTDEHYDROGNAD-RXN)
   no enzyme is linked to this step in the database
   follows step 1

Genes (10): Bo5g148590, Bo9g175480, Bo3g004350, Bo9g157440, Bo1g153450, Bo5g108630, Bo5g148550, Bo5g109890, Bo7g093080, Bo2g008640

Identifier: ALACAT2-PWY
Pathway class: L-alanine Degradation
Evidence in the reference record: computational

Summary (from the reference record of this pathway):
Summary from MetaCyc: Some anaerobic bacteria can ferment amino acids. [Clostridium] propionicum can ferment L-alanine as shown in this pathway and the associated pathway link. The amino group of L-alanine is transferred to 2-oxoglutarate, resulting in the formation of pyruvate and L-glutamate. 2-oxoglutarate is regenerated by NAD-dependent glutamate dehydrogenase, producing ammonia. pyruvate is reduced to (R)-lactate ((R)-lactate), which is subsequently reduced to propanoate. Pyruvate can also be oxidized to acetate and CO2 [PMID 6586495, 12603323, 11784332]. For information about the full pathway, see L-alanine fermentation to propanoate and acetate.
